EMBL GEMs Syntrophaceticus schinkii Sp3: Methionine Metabolism
Organism: Syntrophaceticus schinkii Sp3
12 reactions and 9 genes.
The model file names no subsystems; reactions are grouped by the subsystem or pathway that their identifiers have in BiGG, VMH, KEGG or MetaCyc, so a group may be only a fragment of its pathway.

- S-Adenosyl-L-homocysteine + H2O ⇌ Adenosine + L-Homocysteine in the cytosol. Adenosylhomocysteinase (EC 3.3.1.1), encoded by WP_044664113.1.
- 5-Methyltetrahydrofolate + L-Homocysteine → H+ + L-Methionine + 5,6,7,8-Tetrahydrofolate in the cytosol. Methionine synthase (EC 2.1.1.13), encoded by WP_044663758.1 or WP_044663967.1 or WP_052835302.1 or WP_052835694.1.
- ATP + H2O + L-Methionine → S-Adenosyl-L-methionine + Phosphate + Diphosphate in the cytosol. Methionine adenosyltransferase (EC 2.5.1.6), encoded by WP_044665351.1.
- Hydrogen peroxide + L-Methionine → H2O + L-Methionine Sulfoxide in the cytosol. Methionine oxidation (spontaneous), spontaneous (no gene).
- L-Methionine Sulfoxide + Reduced thioredoxin → H2O + L-Methionine + Oxidized thioredoxin in the cytosol. L-methionine-S-oxide reductase (EC 1.8.4.14), encoded by WP_084711230.1.
- Hydrogen peroxide + L-Methionine → H2O + L-methionine-R-sulfoxide in the cytosol. Methionine oxidation 2 (spontaneous), spontaneous (no gene).
- L-methionine-R-sulfoxide + Reduced thioredoxin → H2O + L-Methionine + Oxidized thioredoxin in the cytosol. L-methionine-R-sulfoxide reductase (EC 1.8.4.14), encoded by WP_084711230.1.
- 5-Methyltetrahydrofolate + L-Homocysteine → L-Methionine + 5,6,7,8-Tetrahydrofolate in the cytosol. METS (EC 2.1.1.13), encoded by WP_052835302.1.
- S-Adenosyl-L-homocysteine + H2O → Adenine + S-Ribosyl-L-homocysteine in the cytosol. S-adenosylhomocysteine nucleosidase (EC 3.2.2.9), encoded by WP_084711006.1.
- O2 + 1 2 dihydroxy 3 keto 5 methylthiopentene → Formate + 2-keto-4-methylthiobutyrate in the cytosol. 1 2 dihydroxy 3 keto 5 methylthiopentene dioxygenase  2 keto 4 methylthiobutyrate, no gene assigned.
- L-Homoserine + Succinyl-CoA → CoA + O-Succinyl-L-homoserine in the cytosol. Homoserine O-succinyltransferase (EC 2.3.1.46), encoded by WP_044663904.1.
- H2O + O-Succinyl-L-homoserine → 2-Oxobutanoate + H+ + Ammonium + Succinate in the cytosol. O succinylhomoserine lyase  elimination   reversible (EC 4.2.99.9), no gene assigned.